Secondary metabolism > terpenoids > carotenoid biosynthesis > xanthophylls
Cucumis sativus L., MapMan bin assignment (PLAZA 5.0)

Identifier: 9.1.6.2
Parent bin: Secondary metabolism > terpenoids > carotenoid biosynthesis
Child terms with annotated genes: Secondary metabolism > terpenoids > carotenoid biosynthesis > xanthophylls > carotenoid hydroxylase activities (5); Secondary metabolism > terpenoids > carotenoid biosynthesis > xanthophylls > violaxanthin de-epoxidase (VDE) (1); Secondary metabolism > terpenoids > carotenoid biosynthesis > xanthophylls > zeaxanthin epoxidase (ZEP) (1); Secondary metabolism > terpenoids > carotenoid biosynthesis > xanthophylls > neoxanthin synthase (ABA4) (1); Secondary metabolism > terpenoids > carotenoid biosynthesis > xanthophylls > neoxanthin biosynthesis cofactor (NXD1) (1)

Secondary metabolism > terpenoids > carotenoid biosynthesis > xanthophylls > carotenoid hydroxylase activities (5):
- CsaV3_3G017450
- CsaV3_6G040180
- CsaV3_4G007300
- CsaV3_3G007050
- CsaV3_5G002520

Secondary metabolism > terpenoids > carotenoid biosynthesis > xanthophylls > violaxanthin de-epoxidase (VDE) (1):
CsaV3_2G010250

Secondary metabolism > terpenoids > carotenoid biosynthesis > xanthophylls > zeaxanthin epoxidase (ZEP) (1):
CsaV3_2G016630

Secondary metabolism > terpenoids > carotenoid biosynthesis > xanthophylls > neoxanthin synthase (ABA4) (1):
CsaV3_3G020700

Secondary metabolism > terpenoids > carotenoid biosynthesis > xanthophylls > neoxanthin biosynthesis cofactor (NXD1) (1):
- CsaV3_4G002340
